CTP biosynthesis via de novo pathway in Tessaracoccus lapidicaptus

Class: Pyrimidine metabolism. Proteins placed by automatic annotation (unreviewed entries).

Sub-pathway: UDP from UMP (UMPK route)
Step 1 of 1: UMP kinase (EC 2.7.4.22). Genes: pyrH (BCR15_09175, A0A1C0AI88)
  UMP + ATP = UDP + ADP [RHEA:24400]

Sub-pathway: CTP from UDP
Step 2 of 2: CTP synthase (glutamine hydrolyzing) (EC 6.3.4.2). Genes: pyrG (BCR15_13735, A0A1C0AQR1)
  UTP + L-glutamine + ATP + H2O = CTP + L-glutamate + ADP + phosphate + 2 H(+) [RHEA:26426]
  L-glutamine + H2O = L-glutamate + NH4(+) [RHEA:15889]
  UTP + NH4(+) + ATP = CTP + ADP + phosphate + 2 H(+) [RHEA:16597]
